Organism: Tenacibaculum holothuriorum. Proteins placed by automatic annotation (unreviewed entries).

Other members. Genes: WH52_04090 (A0A1Y2PEE9)

Pathway: purine nucleoside salvage (purine metabolism) in Tenacibaculum holothuriorum.
